Pathway: Autophagy - animal - Bacillus rossius redtenbacheri
KEGG pathway bror04140
Organism: Bacillus rossius redtenbacheri (Eukaryotes > Animals > Insects > other Insecta)
The steps and any description are KEGG's general ones. This genome's genes are matched to them by orthology.
Class: Cellular Processes > Transport and catabolism

[Interactions and regulation (reference wiring, genes placed by orthology)]
  134533982 [INS]/134542369 [INS] indirectly activates 134527308 [KRAS] group (134527308 [KRAS], 134532517 [KRAS], 134534124 [MRAS], 134527646 [RRAS2]).
  134527308 [KRAS] group indirectly activates Pdk1.
  Pdk1 activates Akt by phosphorylation.
  Akt inhibits the complex of gig + Tsc1 by phosphorylation.
  The complex of gig + Tsc1 inhibits Rheb.
  Rheb activates the complex of raptor + Tor + PRAS40 + Lst8.
  The complex of raptor + Tor + PRAS40 + Lst8 activates Tap42 and S6k group (S6k, 134534525 [RPS6KB], 134534526 [RPS6KB], 134540320 [RPS6KB], 134540343 [RPS6KB], 134541234 [RPS6KB]).
  The complex of raptor + Tor + PRAS40 + Lst8 inhibits Atg1 and 134540867 [ATG13] by phosphorylation.
  Tap42 activates mts.
  mts inhibits Atg1 by dephosphorylation.
  Atg1 activates 134542233 [ATG2], Atg17, 134540867 [ATG13] and Atg6 by phosphorylation.
  Atg1 activates Atg14.
  Atg1 binds Atg101.
  134540867 [ATG13] activates Atg9, Atg14 and Tango5.
  134540867 [ATG13] binds Atg17 and Atg101.
  Atg17 activates 134543076 [ATG16L1].
  Tango5 activates Atg6.
  Atg6 activates 134530434 [NRBF2] and Pi3K59F.
  134530434 [NRBF2] activates Pi3K59F.
  Pi3K59F activates 1-Phosphatidyl-D-myo-inositol by phosphorylation.
  Atg14 activates 134530434 [NRBF2].
  Atg14 binds Atg6.
  134542233 [ATG2] binds Atg18a/134537596 [WDR45]/134538882 [WDR45].
  Atg18a/134537596 [WDR45]/134538882 [WDR45] activates 134543076 [ATG16L1].
  Pi3K92E/134529227 [PIK3R1_2_3]/134534170 [PIK3R1_2_3] activates Phosphatidylinositol-3,4,5-trisphosphate by phosphorylation.
  Phosphatidylinositol-3,4,5-trisphosphate activates Pdk1.
  Pten inhibits Phosphatidylinositol-3,4,5-trisphosphate by dephosphorylation.
  Dsor1 activates rl by phosphorylation.
  rl activates the complex of gig + Tsc1 by phosphorylation.
  Rab8/Rab39 binds GDP.
  Rab8/Rab39 binds GTP.
  Rab8/Rab39 activates ref(2)P.
  sima indirectly activates BNIP3.
  BNIP3 inhibits Rheb.
  The complex of RagA-B + RagC-D activates the complex of raptor + Tor + PRAS40 + Lst8.
  Lst8 binds Tor.
  Lkb1 activates AMPKalpha by phosphorylation.
  AMPKalpha activates the complex of gig + Tsc1 by phosphorylation.
  AMPKalpha inhibits raptor by phosphorylation.
  raptor binds Tor.
  134543343 [MAP3K7] activates AMPKalpha by phosphorylation.
  Pka-C1/134536516 [PKA]/134537053 [PKA] inhibits AMPKalpha, Atg1, 134540867 [ATG13] and Atg8a/134537362 [MAP1LC] by phosphorylation.
  Pka-C1/134536516 [PKA]/134537053 [PKA] activates PRAS40 by phosphorylation.
  PRAS40 inhibits Tor and raptor.
  Itpr inhibits Atg6.
  134536230 [TRAF6] activates Atg1 by ubiquitination.
  TP53INP activates Tango5 and Atg8a/134537362 [MAP1LC].
  Syx17 activates Atg14.
  Spt20 activates Atg9.
  EndoB activates 134540565 [UVRAG] and Atg9.
  134540565 [UVRAG] indirectly inhibits Atg14.
  134540565 [UVRAG] activates Rubicon and Atg6.
  Rubicon indirectly inhibits Pi3K59F.
  Ire1 indirectly activates bsk.
  PEK activates eIF2alpha by phosphorylation.
  Gcn2 activates eIF2alpha by phosphorylation.
  Dsp1 activates Atg6.
  Vps15 activates Pi3K59F.
  134529370 [MTMR3_4] inhibits 1-Phosphatidyl-1D-myo-inositol 3-phosphate by dephosphorylation.
  1-Phosphatidyl-1D-myo-inositol 3-phosphate activates Atg18a/134537596 [WDR45]/134538882 [WDR45] and 134534747 [ZFYVE1].
  Atg7 activates Atg12 and Atg8a/134537362 [MAP1LC].
  Atg12 binds Atg5.
  Atg10 activates Atg12.
  134543076 [ATG16L1] binds the complex of Atg5 + Atg12.
  134534749 [RAB33B] activates 134543076 [ATG16L1].
  The complex of Atg12 + Atg5 + 134543076 [ATG16L1] activates Atg3.
  The complex of Atg12 + Atg5 + 134543076 [ATG16L1] indirectly activates Atg8a/134537362 [MAP1LC].
  Atg3 activates Atg8a/134537362 [MAP1LC].
  Atg4b/Atg4a activates Atg8a/134537362 [MAP1LC].
  Phosphatidylethanolamine binds Atg8a/134537362 [MAP1LC].
  Atg8a/134537362 [MAP1LC] binds ref(2)P/bchs.
  ref(2)P/bchs binds RpL40/134527541 [UBB_C].
  Syx17 binds Snap29/134534297 [SNAP29].
  Ykt6 binds Snap29/134534297 [SNAP29].
  Snap29/134534297 [SNAP29] binds Syx7.
  Atg8a/134537362 [MAP1LC] binds Epg5, Plekhm1, Vps11 group (Vps11, Vps16A, dor, car, Vps39, lt), Bruce and Grasp65.
  Epg5 binds Rab7.
  Grasp65 binds 134539079 [LAMP1_2].
  Vps11 group binds Rab7.
  Plekhm1 binds Rab7.

[Genes]
  Pi3K59F (134536656): phosphatidylinositol 3-kinase catalytic subunit type 3 [K00914; EC 2.7.1.137]
  Pi3K92E (134538834): phosphatidylinositol 4,5-bisphosphate 3-kinase catalytic subunit delta isoform isoform X1 [K00922; EC 2.7.1.153]
  Pten (134543340): phosphatidylinositol 3,4,5-trisphosphate 3-phosphatase and dual-specificity protein phosphatase PTEN isoform X1 [K01110; EC 3.1.3.16, 3.1.3.48, 3.1.3.67]
  CtsB (134528498): cathepsin B [K01363; EC 3.4.22.1]
  134527488: procathepsin L-like [K01365; EC 3.4.22.15]
  134541908: cathepsin L-like [K01365; EC 3.4.22.15]
  134542332: procathepsin L-like [K01365; EC 3.4.22.15]
  134542372: procathepsin L-like [K01365; EC 3.4.22.15]
  134528466: lysosomal aspartic protease-like [K01379; EC 3.4.23.5]
  134528470: lysosomal aspartic protease-like [K01379; EC 3.4.23.5]
  134529227: phosphatidylinositol 3-kinase regulatory subunit alpha-like isoform X1 [K02649]
  134534170: phosphatidylinositol 3-kinase regulatory subunit gamma-like [K02649]
  RpL40 (134533289): ubiquitin-large subunit ribosomal protein L40e [K02927]
  134536230: TNF receptor-associated factor 6-like [K03175; EC 2.3.2.27]
  eIF2alpha (134528105): eukaryotic translation initiation factor 2 subunit 1 [K03237]
  Pka-C1 (134528465): cAMP-dependent protein kinase catalytic subunit 1 [K04345; EC 2.7.11.11]
  134536516: cAMP-dependent protein kinase catalytic subunit beta-like [K04345; EC 2.7.11.11]
  134537053: cAMP-dependent protein kinase catalytic subunit alpha-like isoform X1 [K04345; EC 2.7.11.11]
  Dsor1 (134535384): dual specificity mitogen-activated protein kinase kinase dSOR1 [K04368; EC 2.7.12.2]
  rl (134539846): mitogen-activated protein kinase 1 [K04371; EC 2.7.11.24]
  mts (134542776): serine\/threonine-protein phosphatase 2A catalytic subunit alpha isoform [K04382; EC 3.1.3.16]
  134543343: mitogen-activated protein kinase kinase kinase 7-like isoform X1 [K04427; EC 2.7.11.25]
  bsk (134542647): stress-activated protein kinase JNK isoform X1 [K04440; EC 2.7.11.24]
  Akt (134535066): RAC serine/threonine-protein kinase [K04456; EC 2.7.11.1]
  134533982: LIRP-like isoform X1 [K04526]
  134542369: LIRP-like [K04526]
  134534525: uncharacterized protein LOC134534525 [K04688; EC 2.7.11.1]
  134534526: ribosomal protein S6 kinase beta-2-like [K04688; EC 2.7.11.1]
  134540320: ribosomal protein S6 kinase beta-2-like [K04688; EC 2.7.11.1]
  134540343: ribosomal protein S6 kinase beta-2-like [K04688; EC 2.7.11.1]
  134541234: uncharacterized protein LOC134541234 [K04688; EC 2.7.11.1]
  S6k (134542259): ribosomal protein S6 kinase beta-1 [K04688; EC 2.7.11.1]
  Itpr (134529630): inositol 1,4,5-triphosphate receptor type 1 [K04958]
  IKKepsilon (134539939): serine\/threonine-protein kinase TBK1 [K05410; EC 2.7.11.10]
  Pdk1 (134542679): 3-phosphoinositide-dependent protein kinase 1 isoform X1 [K06276; EC 2.7.11.1]
  134539079: uncharacterized protein LOC134539079 isoform X1 [K06528]
  AMPKalpha (134529278): 5'-AMP-activated protein kinase catalytic subunit alpha-2 isoform X1 [K07198; EC 2.7.11.31]
  Tor (134532815): serine\/threonine-protein kinase mTOR [K07203; EC 2.7.11.1]
  raptor (134541248): LOW QUALITY PROTEIN: regulatory-associated protein of mTOR [K07204]
  Tsc1 (134535548): tuberous sclerosis 1 [K07206]
  gig (134537694): tuberous sclerosis 2 [K07207]
  Rheb (134535778): Ras homolog enriched in brain [K07208]
  Lkb1 (134535033): serine/threonine-protein kinase STK11 [K07298; EC 2.7.11.1]
  134527308: ras-like protein 1 [K07827]
  134532517: GTPase HRas [K07827]
  134527646: Ras-related protein R-Ras2 [K07830]
  134534124: Ras-related protein M-Ras [K07831]
  Rab1 (134531051): ras-related protein Rab-1A [K07874]
  Rab7 (134536226): ras-related protein rab7 [K07897; EC 3.6.5.2]
  Rab8 (134535839): ras-related protein Rab-8A isoform X1 [K07901]
  134534749: putative Ras-related protein Rab-33 [K07920]
  Rab39 (134532757): ras-related protein Rab-39B [K07925]
  Lst8 (134540388): target of rapamycin complex subunit lst8 isoform X1 [K08266]
  sima (134535793): hypoxia-inducible factor 1-alpha isoform X1 [K08268]
  Atg1 (134530849): serine\/threonine-protein kinase ULK2 isoform X1 [K08269; EC 2.7.11.1]
  134540867: autophagy-related protein 13 homolog isoform X1 [K08331]
  Vps15 (134537021): phosphoinositide 3-kinase regulatory subunit 4 isoform X1 [K08333; EC 2.7.11.1]
  Atg6 (134535829): beclin-1-like protein isoform X1 [K08334]
  Atg12 (134535496): autophagy protein 12-like [K08336]
  Atg7 (134534336): ubiquitin-like modifier-activating enzyme ATG7 [K08337]
  Atg5 (134545085): autophagy protein 5 isoform X1 [K08339]
  Atg8a (134529572): gamma-aminobutyric acid receptor-associated protein [K08341]
  Atg4b (134529484): cysteine protease ATG4D isoform X1 [K08342; EC 3.4.22.-]
  Atg4a (134536800): cysteine protease ATG4B [K08342; EC 3.4.22.-]
  Atg3 (134535712): ubiquitin-like-conjugating enzyme ATG3 [K08343]
  Syx7 (134540556): syntaxin-12 [K08488]
  Syx17 (134544027): syntaxin-17 [K08491]
  Snap29 (134529856): synaptosomal-associated protein 29 [K08509]
  134534297: uncharacterized protein LOC134534297 isoform X1 [K08509]
  Ykt6 (134541873): synaptobrevin homolog YKT6 [K08516]
  134527541: polyubiquitin-A [K08770]
  Ire1 (134541401): serine/threonine-protein kinase/endoribonuclease IRE1 [K08852; EC 2.7.11.1, 3.1.26.-]
  PEK (134536121): eukaryotic translation initiation factor 2-alpha kinase [K08860; EC 2.7.11.1]
  134537362: microtubule-associated proteins 1A\/1B light chain 3C-like [K10435]
  Bruce (134530772): baculoviral IAP repeat-containing protein 6 isoform X1 [K10586; EC 2.3.2.23]
  Dsp1 (134531220): high mobility group protein B1 [K10802]
  EndoB (134537863): endophilin-B1 isoform X1 [K11248]
  ref(2)P (134542175): sequestosome-1 isoform X1 [K14381]
  BNIP3 (134536137): BCL2\/adenovirus E1B 19 kDa protein-interacting protein 3 [K15464]
  PRAS40 (134536852): proline-rich AKT1 substrate 1 isoform X1 [K16184]
  RagA-B (134537438): Ras-related GTP-binding protein A/B [K16185]
  RagC-D (134539379): Ras-related GTP-binding protein C/D [K16186]
  Gcn2 (134535770): eIF-2-alpha kinase GCN2 isoform X1 [K16196; EC 2.7.11.1]
  Atg17 (134538689): RB1-inducible coiled-coil protein 1 [K17589]
  134534747: zinc finger FYVE domain-containing protein 1-like isoform X1 [K17603]
  Tap42 (134530295): immunoglobulin-binding protein 1 [K17606]
  Atg10 (134539209): ubiquitin-like-conjugating enzyme ATG10 [K17888]
  Atg14 (134531049): beclin 1-associated autophagy-related key regulator isoform X1 [K17889]
  134543076: autophagy-related protein 16-1-like [K17890]
  134542233: autophagy-related protein 2 homolog A [K17906]
  Atg9 (134531908): autophagy-related protein 9A [K17907]
  Atg18a (134541269): WD repeat domain phosphoinositide-interacting protein 2 isoform X1 [K17908]
  134529370: myotubularin-related protein 4 isoform X1 [K18082; EC 3.1.3.48, 3.1.3.64, 3.1.3.95]
  Rubicon (134539078): run domain Beclin-1-interacting and cysteine-rich domain-containing protein isoform X1 [K19330]
  Atg101 (134529533): autophagy-related protein 101 [K19730]
  Vps11 (134542877): vacuolar protein sorting-associated protein 11 homolog isoform X1 [K20179]
  Vps16A (134538274): vacuolar protein sorting-associated protein 16 homolog [K20180]
  dor (134535005): vacuolar protein sorting-associated protein 18 homolog isoform X1 [K20181]
  car (134533645): vacuolar protein sorting-associated protein 33A isoform X1 [K20182]
  Vps39 (134534304): vam6\/Vps39-like protein [K20183]
  lt (134536200): vacuolar protein sorting-associated protein 41 homolog isoform X1 [K20184]
  Spt20 (134538899): transcription factor SPT20 homolog [K21245]
  134530434: nuclear receptor-binding factor 2-like isoform X1 [K21246]
  TP53INP (134534588): tumor protein p53-inducible nuclear protein 2 [K21247]
  Tango5 (134532191): vacuole membrane protein 1 [K21248]
  134540565: UV radiation resistance-associated protein-like isoform X1 [K21249]
  bchs (134533263): WD repeat and FYVE domain-containing protein 3 isoform X1 [K22262]
  134537596: WD repeat domain phosphoinositide-interacting protein 3 [K22991]
  134538882: WD repeat domain phosphoinositide-interacting protein 4-like [K22991]
  Plekhm1 (134529052): uncharacterized protein LOC134529052 isoform X1 [K23282]
  Epg5 (134533192): ectopic P granules protein 5 homolog [K23883]
  Grasp65 (134532561): Golgi reassembly-stacking protein [K26797]
